Wolbachia endosymbiont of Anurida maritima isolate Wells-next-the-Sea 2021

Carbohydrate-active enzymes of this genome, by CAZy family (locus or protein name [GenBank protein]).
Taxonomy ID: 2850562
Lineage: cellular organisms; Bacteria; Pseudomonadati; Pseudomonadota; Alphaproteobacteria; Rickettsiales; Anaplasmataceae; Wolbachieae; Wolbachia; unclassified Wolbachia
Glycoside Hydrolases (GH) in 6 proteins; GlycosylTransferases (GT) in 4 proteins; Carbohydrate Esterases (CE) in 1 proteins

GH3
  NOX90_01465 [XHD31422.1]
GH5
  NOX90_05015 [XHD30848.1]
GH25
  NOX90_03885 [XHD30667.1]
  NOX90_03630 [XHD31775.1]
  NOX90_03635 [XHD31776.1]
GHnc
  NOX90_01960 [XHD31510.1]
GT2
  NOX90_01340 [XHD31400.1]
GT28
  NOX90_07200 (MurG) [XHD31197.1]
GT119
  NOX90_01225 [XHD31385.1]
  NOX90_00160 (RodA) [XHD31224.1]
CE4
  NOX90_04665 [XHD30792.1]